UDP-alpha-D-glucuronate biosynthesis in Barnesiella intestinihominis YIT 11860

Class: Nucleotide-sugar biosynthesis. Proteins placed by automatic annotation (unreviewed entries).

Sub-pathway: UDP-alpha-D-glucuronate from UDP-alpha-D-glucose
Step 1 of 1: UDP-glucose 6-dehydrogenase (EC 1.1.1.22). Genes: HMPREF9448_01047 (K0WZJ1)
  UDP-alpha-D-glucose + 2 NAD(+) + H2O = UDP-alpha-D-glucuronate + 2 NADH + 3 H(+) [RHEA:23596]
